# Cellular respiration > oxidative phosphorylation > ATP synthase complex > peripheral MF1 subcomplex > subunit epsilon

Organism: Trochodendron aralioides
Source: MapMan bin assignment (PLAZA 5.0)

Genes assigned to this bin (2):
- TAR383G0992
- TAR626G1506

Identifier: 2.4.6.2.6
Parent bin: Cellular respiration > oxidative phosphorylation > ATP synthase complex > peripheral MF1 subcomplex
